Pyruvate metabolism - Spirosoma rhododendri
KEGG pathway srho00620
Organism: Spirosoma rhododendri (Prokaryotes > Bacteria > Bacteroidota > Spirosoma)
Derived from the reference map by orthology, which does not show that the pathway is active here.
Class: Metabolism > Carbohydrate metabolism

Pyruvate oxidation, pyruvate => acetyl-CoA (module M00307, complete in this genome):
(1) Pyruvate + Thiamin diphosphate => 2-(alpha-Hydroxyethyl)thiamine diphosphate. Pyruvate + Thiamin diphosphate <=> 2-(alpha-Hydroxyethyl)thiamine diphosphate + CO2 (R00014, EC 1.2.4.1). Catalysed by pyruvate dehydrogenase E1 component subunit alpha: pdhA (HH216_05640); pyruvate dehydrogenase E1 component subunit beta: HH216_04865.
(2) 2-(alpha-Hydroxyethyl)thiamine diphosphate + Enzyme N6-(lipoyl)lysine <=> [Dihydrolipoyllysine-residue acetyltransferase] S-acetyldihydrolipoyllysine + Thiamin diphosphate (R03270, EC 1.2.4.1). Catalysed by pyruvate dehydrogenase E1 component subunit alpha: pdhA; pyruvate dehydrogenase E1 component subunit beta: HH216_04865.
(3) [Dihydrolipoyllysine-residue acetyltransferase] S-acetyldihydrolipoyllysine <=> Acetyl-CoA + Enzyme N6-(dihydrolipoyl)lysine. Acetyl-CoA + Enzyme N6-(dihydrolipoyl)lysine <=> CoA + [Dihydrolipoyllysine-residue acetyltransferase] S-acetyldihydrolipoyllysine (R02569, EC 2.3.1.12). Catalysed by pyruvate dehydrogenase E2 component (dihydrolipoyllysine-residue acetyltransferase): HH216_15605.
  Alternative to steps 1-3: Pyruvate => Acetyl-CoA. Pyruvate + CoA + NAD+ <=> Acetyl-CoA + CO2 + NADH + H+ (R00209, EC 1.2.1.104). Catalysed by pyruvate dehydrogenase E1 component subunit alpha: pdhA; pyruvate dehydrogenase E1 component subunit beta: HH216_04865; dihydrolipoyl dehydrogenase: lpdA (HH216_04520), lpdA (HH216_10720); pyruvate dehydrogenase E2 component (dihydrolipoyllysine-residue acetyltransferase): HH216_15605.
(4) Enzyme N6-(dihydrolipoyl)lysine <=> Enzyme N6-(lipoyl)lysine. Enzyme N6-(dihydrolipoyl)lysine + NAD+ <=> Enzyme N6-(lipoyl)lysine + NADH + H+ (R07618, EC 1.8.1.4). Catalysed by dihydrolipoyl dehydrogenase: lpdA.

Further reactions:
  (S)-Malate <=> Pyruvate + CO2. (S)-Malate + NADP+ <=> Pyruvate + CO2 + NADPH + H+ (R00216, EC 1.1.1.40). Catalysed by malate dehydrogenase (oxaloacetate-decarboxylating)(NADP+): HH216_03700.
  Oxaloacetate <=> (S)-Malate. (S)-Malate + NAD+ <=> Oxaloacetate + NADH + H+ (R00342, EC 1.1.1.37). Catalysed by malate dehydrogenase: mdh (HH216_10080).
  Phosphoenolpyruvate => Pyruvate. ATP + Pyruvate <=> ADP + Phosphoenolpyruvate (R00200, EC 2.7.1.40). Catalysed by pyruvate kinase: pyk (HH216_02110).
  Acetate <=> Acetyl adenylate. ATP + Acetate <=> Diphosphate + Acetyl adenylate (R00316, EC 6.2.1.1). Catalysed by acetyl-CoA synthetase: acs (HH216_15245).
  Acetyl adenylate <=> Acetyl-CoA. Acetyl adenylate + CoA <=> AMP + Acetyl-CoA (R00236, EC 6.2.1.1). Catalysed by acetyl-CoA synthetase: acs.
  Acetyl-CoA => Acetoacetyl-CoA. 2 Acetyl-CoA <=> CoA + Acetoacetyl-CoA (R00238, EC 2.3.1.9). Catalysed by acetyl-CoA C-acetyltransferase: HH216_07350, HH216_13785.
  Pyruvate => Oxaloacetate. ATP + Pyruvate + HCO3- <=> ADP + Orthophosphate + Oxaloacetate (R00344, EC 6.4.1.1). Catalysed by pyruvate carboxylase: HH216_09900.
  Pyruvate => Acetate. Pyruvate + Ubiquinone + H2O <=> Acetate + Ubiquinol + CO2 (R03145, EC 1.2.5.1). Catalysed by pyruvate dehydrogenase (quinone): HH216_22150.
  Acetyl-CoA => Malonyl-CoA. ATP + Acetyl-CoA + HCO3- <=> ADP + Orthophosphate + Malonyl-CoA (R00742, EC 6.4.1.2). Catalysed by acetyl-CoA carboxylase, biotin carboxylase subunit: accC (HH216_07315); acetyl-CoA carboxylase carboxyl transferase subunit beta: HH216_09400; acetyl-CoA carboxylase biotin carboxyl carrier protein: accB (HH216_07310).
  Acetyl-CoA => alpha-Isopropylmalate. alpha-Isopropylmalate + CoA <=> Acetyl-CoA + 3-Methyl-2-oxobutanoic acid + H2O (R01213, EC 2.3.3.13). Catalysed by 2-isopropylmalate synthase: HH216_05985.
  Oxaloacetate <=> Phosphoenolpyruvate. ATP + Oxaloacetate <=> ADP + Phosphoenolpyruvate + CO2 (R00341, EC 4.1.1.49). Catalysed by phosphoenolpyruvate carboxykinase (ATP): pckA (HH216_21485).
  Phosphoenolpyruvate => Pyruvate. Nucleoside triphosphate + Pyruvate <=> NDP + Phosphoenolpyruvate (R02320, EC 2.7.1.40). Catalysed by pyruvate kinase: pyk.
  (S)-Malate <=> Fumarate. (S)-Malate <=> Fumarate + H2O (R01082, EC 4.2.1.2). Catalysed by fumarate hydratase, class II: fumC (HH216_13705).
  (S)-Malate <=> Oxaloacetate. (S)-Malate + FAD <=> Oxaloacetate + FADH2 (R01257, EC 1.1.5.4). Catalysed by malate dehydrogenase (quinone): HH216_13745.
  Ethanol <=> Acetaldehyde. Ethanol + NADP+ <=> Acetaldehyde + NADPH + H+ (R00746, EC 1.1.1.2). Catalysed by alcohol/geraniol dehydrogenase (NADP+): HH216_16975; alcohol dehydrogenase (NADP+): HH216_21595.
  Acetaldehyde <=> Acetate. Acetaldehyde + NAD+ + H2O <=> Acetate + NADH + H+ (R00710, EC 1.2.1.3). Catalysed by aldehyde dehydrogenase (NAD+): HH216_20140.
  Acetaldehyde <=> Acetate. Acetaldehyde + NADP+ + H2O <=> Acetate + NADPH + H+ (R00711, EC 1.2.1.-). Catalysed by aldehyde dehydrogenase: HH216_16550.
  (R)-S-Lactoylglutathione => (R)-Lactate. (R)-S-Lactoylglutathione + H2O <=> Glutathione + (R)-Lactate (R01736, EC 3.1.2.6). Catalysed by hydroxyacylglutathione hydrolase: HH216_22835.

Modules complete in this genome:
  Pyruvate oxidation, pyruvate => acetyl-CoA (M00307)
